One subsystem of EMBL GEMs Mycobacterium kyorinense E861, a genome-scale metabolic model of Mycobacterium kyorinense E861: 4 reactions and 4 genes.
The model file names no subsystems; reactions are grouped by the subsystem or pathway that their identifiers have in BiGG, VMH, KEGG or MetaCyc, so a group may be only a fragment of its pathway.

1. 2-oxoglutarate synthase (rev), EC 1.2.7.3
   2-Oxoglutarate + CoA + H+ + Oxidized ferredoxin -> CO2 + Succinyl-CoA + Reduced ferredoxin  (cytosol)

2. Pyruvate carboxylase, EC 6.4.1.1
   ATP + Bicarbonate + Pyruvate -> ADP + H+ + Oxaloacetate + Phosphate  (cytosol)
   Genes: WP_065014334.1 or WP_065016313.1 or WP_065016374.1

3. Pyruvate dehydrogenase (dihydrolipoamide dehydrogenase) reversible, EC 1.8.1.4
   NAD+ + Dihydrolipoamide -> H+ + NADH + Lipoamide  (cytosol)
   Genes: WP_065014255.1

4. Oxoglutarate dehydrogenase (lipoamide), EC 1.2.4.2
   2-Oxoglutarate + H+ + Lipoamide <-> CO2 + S Succinyldihydrolipoamide  (cytosol)

Subsystem: TCA cycle